# Peptidoglycan biosynthesis - Algirhabdus cladophorae
KEGG pathway acld00550
Organism: Algirhabdus cladophorae (Prokaryotes > Bacteria > Alphaproteobacteria > Algirhabdus)
Derived from the reference map by orthology, which does not show that the pathway is active here.
Only part of this genome's gene assignments is listed here.
Class: Metabolism > Glycan biosynthesis and metabolism

Reactions
  UDP-N-acetyl-alpha-D-glucosamine => UDP-N-acetyl-3-(1-carboxyvinyl)-D-glucosamine. Phosphoenolpyruvate + UDP-N-acetyl-alpha-D-glucosamine <=> UDP-N-acetyl-3-(1-carboxyvinyl)-D-glucosamine + Orthophosphate (R00660, EC 2.5.1.7). Catalysed by UDP-N-acetylglucosamine 1-carboxyvinyltransferase: murA (ACIRQ6_09505).
  UDP-N-acetyl-3-(1-carboxyvinyl)-D-glucosamine => UDP-N-acetylmuramate. UDP-N-acetylmuramate + NAD+ <=> UDP-N-acetyl-3-(1-carboxyvinyl)-D-glucosamine + NADH + H+ (R03191, EC 1.3.1.98). Catalysed by UDP-N-acetylmuramate dehydrogenase: murB (ACIRQ6_04860).
  UDP-N-acetylmuramate => UDP-N-acetylmuramoyl-L-alanine. ATP + UDP-N-acetylmuramate + L-Alanine <=> ADP + Orthophosphate + UDP-N-acetylmuramoyl-L-alanine (R03193, EC 6.3.2.8). Catalysed by UDP-N-acetylmuramate--alanine ligase: murC (ACIRQ6_04845).
  UDP-N-acetylmuramoyl-L-alanine => UDP-N-acetylmuramoyl-L-alanyl-D-glutamate. ATP + UDP-N-acetylmuramoyl-L-alanine + D-Glutamate <=> ADP + Orthophosphate + UDP-N-acetylmuramoyl-L-alanyl-D-glutamate (R02783, EC 6.3.2.9). Catalysed by UDP-N-acetylmuramoylalanine--D-glutamate ligase: murD (ACIRQ6_04815).
  UDP-N-acetylmuramoyl-L-alanyl-gamma-D-glutamyl-L-lysine + D-Alanyl-D-alanine => UDPMurNAc(oyl-L-Ala-D-gamma-Glu-L-Lys-D-Ala-D-Ala). ATP + UDP-N-acetylmuramoyl-L-alanyl-gamma-D-glutamyl-L-lysine + D-Alanyl-D-alanine <=> ADP + Orthophosphate + UDPMurNAc(oyl-L-Ala-D-gamma-Glu-L-Lys-D-Ala-D-Ala) (R04573, EC 6.3.2.10). Catalysed by UDP-N-acetylmuramoyl-tripeptide--D-alanyl-D-alanine ligase: murF (ACIRQ6_04805).
  UDPMurNAc(oyl-L-Ala-D-gamma-Glu-L-Lys-D-Ala-D-Ala) + di-trans,poly-cis-Undecaprenyl phosphate => MurAc(oyl-L-Ala-D-gamma-Glu-L-Lys-D-Ala-D-Ala)-diphospho-undecaprenol. UDPMurNAc(oyl-L-Ala-D-gamma-Glu-L-Lys-D-Ala-D-Ala) + di-trans,poly-cis-Undecaprenyl phosphate <=> UMP + MurAc(oyl-L-Ala-D-gamma-Glu-L-Lys-D-Ala-D-Ala)-diphospho-undecaprenol (R05629, EC 2.7.8.13). Catalysed by phospho-N-acetylmuramoyl-pentapeptide-transferase: mraY (ACIRQ6_04810).
  UDP-N-acetylmuramoyl-L-alanyl-gamma-D-glutamyl-meso-2,6-diaminopimelate + D-Alanyl-D-alanine => UDP-N-acetylmuramoyl-L-alanyl-D-glutamyl-6-carboxy-L-lysyl-D-alanyl-D-alanine. ATP + UDP-N-acetylmuramoyl-L-alanyl-gamma-D-glutamyl-meso-2,6-diaminopimelate + D-Alanyl-D-alanine <=> ADP + Orthophosphate + UDP-N-acetylmuramoyl-L-alanyl-D-glutamyl-6-carboxy-L-lysyl-D-alanyl-D-alanine (R04617, EC 6.3.2.10). Catalysed by UDP-N-acetylmuramoyl-tripeptide--D-alanyl-D-alanine ligase: murF.
  UDP-N-acetylmuramoyl-L-alanyl-D-glutamyl-6-carboxy-L-lysyl-D-alanyl-D-alanine + di-trans,poly-cis-Undecaprenyl phosphate => Undecaprenyl-diphospho-N-acetylmuramoyl-L-alanyl-D-glutamyl-meso-2,6-diaminopimeloyl-D-alanyl-D-alanine. UDP-N-acetylmuramoyl-L-alanyl-D-glutamyl-6-carboxy-L-lysyl-D-alanyl-D-alanine + di-trans,poly-cis-Undecaprenyl phosphate <=> UMP + Undecaprenyl-diphospho-N-acetylmuramoyl-L-alanyl-D-glutamyl-meso-2,6-diaminopimeloyl-D-alanyl-D-alanine (R05630, EC 2.7.8.13). Catalysed by phospho-N-acetylmuramoyl-pentapeptide-transferase: mraY.
  UDP-N-acetyl-3-(1-carboxyvinyl)-D-glucosamine => UDP-N-acetylmuramate. UDP-N-acetylmuramate + NADP+ <=> UDP-N-acetyl-3-(1-carboxyvinyl)-D-glucosamine + NADPH + H+ (R03192, EC 1.3.1.98). Catalysed by UDP-N-acetylmuramate dehydrogenase: murB.
  trans,trans-Farnesyl diphosphate => di-trans,poly-cis-Undecaprenyl diphosphate. trans,trans-Farnesyl diphosphate + 8 Isopentenyl diphosphate <=> di-trans,poly-cis-Undecaprenyl diphosphate + 8 Diphosphate (R06447, EC 2.5.1.31). Catalysed by undecaprenyl diphosphate synthase: uppS (ACIRQ6_07590).

Other genes on the map
  ACIRQ6_04795: peptidoglycan D,D-transpeptidase FtsI family protein [K03587; EC 3.4.16.4]
  ftsW (ACIRQ6_04835): peptidoglycan glycosyltransferase [K03588; EC 2.4.99.28]
  mtgA (ACIRQ6_17925): peptidoglycan glycosyltransferase [K03814; EC 2.4.99.28]
  mrdA (ACIRQ6_10220): penicillin-binding protein 2 [K05515; EC 3.4.16.4]
  rodA (ACIRQ6_10225): peptidoglycan glycosyltransferase [K05837; EC 2.4.99.28]
